Glycosylphosphatidylinositol-anchor biosynthesis in Cryobacterium adonitolivorans

Class: Glycolipid biosynthesis. Proteins placed by automatic annotation (unreviewed entries).

Other members. Genes: E3O42_06405 (A0A4R8W6A3)
